Nucleotide excision repair - Lodderomyces elongisporus
KEGG pathway lel03420
Organism: Lodderomyces elongisporus (Eukaryotes > Fungi > Ascomycetes > Pichiomycetes)
Genes are placed on KEGG's reference pathway by orthology. The organism may not use every step.
Class: Genetic Information Processing > Replication and repair

Nucleotide excision repair (NER) is a mechanism to recognize and repair bulky DNA damage caused by compounds, environmental carcinogens, and exposure to UV-light. In humans hereditary defects in the NER pathway are linked to at least three diseases: xeroderma pigmentosum (XP), Cockayne syndrome (CS), and trichothiodystrophy (TTD). The repair of damaged DNA involves at least 30 polypeptides within two different sub-pathways of NER known as transcription-coupled repair (TCR-NER) and global genome repair (GGR-NER). TCR refers to the expedited repair of lesions located in the actively transcribed strand of genes by RNA polymerase II (RNAP II). In GGR-NER the first step of damage recognition involves XPC-hHR23B complex together with XPE complex (in prokaryotes, uvrAB complex). The following steps of GGR-NER and TCR-NER are similar.

## Genes
* srs2 (PVL30_003683): ATP-dependent DNA helicase srs2 [K03657; EC 5.6.2.4]
* HRT1 (PVL30_002035): RING-box protein hrt1 [K03868; EC 2.3.2.32]
* PVL30_001942: uncharacterized protein [K10609]
* PVL30_003798: uncharacterized protein [K10838]
* RAD23 (PVL30_000907): UV excision repair protein rad23 [K10839]
* PVL30_002113: uncharacterized protein [K10570]
* rhp26 (PVL30_002515): DNA repair protein rhp26 [K10841]
* RPB1 (PVL30_002330): DNA-directed RNA polymerase II subunit RPB1 [K03006; EC 2.7.7.6]
* RPB2 (PVL30_001397): DNA-directed RNA polymerase II subunit RPB2 [K03010; EC 2.7.7.6]
* rpb3 (PVL30_004318): RNA polymerase II subunit 3 [K03011]
* RPB4 (PVL30_001924): RNA polymerase B [K03012]
* RPB5 (PVL30_003062): DNA-directed RNA polymerases II 24 kDa polypeptide (RNA polymerase II subunit 5) [K03013]
* RPO26 (PVL30_004668): subunit common to RNA polymerases I, II, and III [K03014]
* RPB7 (PVL30_001395): DNA-directed RNA polymerase II subunit [K03015]
* RPB8 (PVL30_002757): DNA-directed RNA polymerases I, II, and III subunit RPABC3 [K03016]
* RPB9 (PVL30_003296): DNA-directed RNA polymerase II core subunit rpb9 [K03017]
* RPB10 (PVL30_004098): DNA-directed RNA Polymerase II subunit L [K03007]
* RPB11 (PVL30_001342): DNA-directed RNA polymerase II core subunit [K03008]
* KIN28 (PVL30_000586): TFIIH complex serine/threonine-protein kinase subunit kin28 [K02202; EC 2.7.11.22, 2.7.11.23]
* TFB3 (PVL30_004563): TFIIH/NER complex subunit [K10842]
* PVL30_001559: uncharacterized protein [K06634]
* SSL2 (PVL30_000113): DNA repair helicase RAD25 [K10843; EC 5.6.2.4]
* RAD3 (PVL30_003159): TFIIH/NER complex ATP-dependent 5'-3' DNA helicase subunit [K10844; EC 5.6.2.3]
* TFB5 (PVL30_002998): TFIIH complex subunit tfb5 [K10845]
* TFB1 (PVL30_004297): RNA polymerase II transcription factor B subunit 1 [K03141]
* PVL30_001097: uncharacterized protein [K03142]
* TFB4 (PVL30_005445): RNA polymerase II transcription factor B subunit 4 [K03143]
* TFB2 (PVL30_002778): RNA polymerase II transcription factor B 52 kDa subunit [K03144]
* RAD2 (PVL30_004215): DNA repair protein rad2 [K10846]
* RFA1 (PVL30_001171): Replication factor A protein 1 [K07466]
* ssb2 (PVL30_003286): Replication factor A protein 2 [K10739]
* PVL30_000466: uncharacterized protein [K10740]
* rad16 (PVL30_003472): DNA repair protein RAD16 [K10848; EC 3.1.-.-]
* RAD10 (PVL30_001685): ssDNA endonuclease and repair protein rad10 [K10849]
* POL3 (PVL30_005152): DNA-directed DNA polymerase delta [K02327; EC 2.7.7.7]
* cdc1 (PVL30_004807): DNA polymerase delta small subunit Cdc1 [K02328]
* PVL30_001682: uncharacterized protein [K03504]
* POL2 (PVL30_002640): DNA polymerase epsilon catalytic subunit [K02324; EC 2.7.7.7]
* DPB2 (PVL30_002421): DNA-directed DNA polymerase epsilon, subunit B [K02325; EC 2.7.7.7]
* DPB4 (PVL30_001177): DNA polymerase epsilon noncatalytic subunit [K02326; EC 2.7.7.7]
* DPB3 (PVL30_001544): DNA-directed DNA polymerase epsilon, subunit C [K03506; EC 2.7.7.7]
* POL30 (PVL30_004061): proliferating cell nuclear antigen [K04802]
* RFC4 (PVL30_002328): replication factor C subunit 4 [K10755]
* RFC2 (PVL30_005113): Subunit of heteropentameric Replication factor C (RF-C) [K10755]
* RFC5 (PVL30_001216): Replication factor C (RF-C) subunit [K10756]
* RFC3 (PVL30_004742): Subunit of heteropentameric Replication factor C (RF-C) [K10756]
* cdc17 (PVL30_002099): ATP-dependent DNA ligase Cdc17 [K10747; EC 6.5.1.1, 6.5.1.6, 6.5.1.7]
